Organism: Calamus simplicifolius
Source: MapMan bin assignment (PLAZA 5.0)

Genes assigned to this bin (5):
CALSI_Maker00047677, CALSI_Maker00009192, CALSI_Maker00047675, CALSI_Maker00047667, CALSI_Maker00033506

MapMan bin: Protein translocation > nucleus > nucleocytoplasmic transport > cargo receptor activities > export karyopherin (XPO3/XPOT)
Identifier: 23.5.1.2.11
Parent bin: Protein translocation > nucleus > nucleocytoplasmic transport > cargo receptor activities
